A pathway in Bos taurus.

How the pathway is wired:
- IL5RA {P} leads to PIK3R1 {P} (dashed line; IL-5 stimulation causes the activation of PI3K in eosinophils.)
- IL5RA leads to JAK2 {P} (IL-5 stimulation leads to binding of JAK2 with the IL5 receptor alpha subunit in eosinophils.)
- IL5RA leads to JAK1 {P}
- JAK2 {P} leads to JAK2 {P}
- JAK2 {P} leads to STAT1 {P} (dashed line)
- JAK2 {P} leads to STAT5A {P} (dashed line)
- STAT5A {P} leads to STAT5B {P}
- STAT5B {P} leads to STAT5A (dashed line; IL-5 stimulation leads to activation and translocation of STAT5A from the cytoplasm to the nucleus in eosinophil- differentiated cell line AML14.3D10.)
- CSF2RB {Ub} leads to JAK1 {P} (IL-5 stimulation leads to activation of constitutively associated JAK1 and GM-CSF/IL-3/IL-5 receptor common beta chain in TF-h5R alpha cells.)
- CSF2RB {Ub} leads to STAT3 {P} (dashed line; Binding of IL-5 to receptor stimulates STAT3 activation.Cytoplasmic proline-rich region of IL-5Rα and the box1 region of the βc subunit are essential for STAT3 activation.)
- CSF2RB {P} leads to PTPN11 {P} + SYK {P}
- CSF2RB {P} leads to BTK {P} (dashed line; IL-5 stimulation induces activation of BTK in Y16 cells.)
- PTPN11 {P} leads to GRB2 (IL-5 stimulation leads to tyrosine phosphorylation of SHP-2 and subsequent association with Grb2 through its SH2 domain in eosinophils.)
- GRB2 leads to SHC1 {P}
- GRB2 leads to SOS1
- SOS1 leads to KRAS {GTP}
- KRAS {GTP} leads to RAF1 {P} (IL-5 stimulation leads to activation and association of H-Ras with Raf-1 in eosinophils.)
- RAF1 {P} leads to MAP2K1 (dashed line; Activation of RAF induces the phosphorylation and activation of MEKs)
- PIK3CG leads to AKT1 {P} (dashed line)
- AKT1 {P} leads to GSK3B {P} (dashed line)
- AKT1 {P} leads to GSK3A {P} + FOXO3 {P} (dashed line)
- AKT1 {P} leads to MAPT (dashed line)
- MAPT leads to RPS6KA1 {P} (dashed line)
- SPRED1 inhibits RAF1 {P} (SPRED-1 interacts with RAF-1 and inhibits it in Y-16 cells.)
- MAP2K2 {P} leads to MAPK1 {P} (dashed line; Raf-1 on activation regulates ERKs through activation of MEKs. ERK is a positive regulator of c-fos induction.)
- RPS6KB2 leads to RPS6 (dashed line)
- RPS6 leads to AKT dependent (dashed line)
- MAPK3 {P} leads to ELK1 {P} (dashed line)
- MAPK3 {P} leads to JUN {P} (dashed line)
- MAPK3 {P} leads to Ras-MAPK cascade dependent (dashed line; Raf-1 on activation regulates ERKs through activation of MEKs. ERK is a positive regulator of c-fos induction.)
- STAT5B -> MYC RNA (transcription/translation) (IL5 activation induces JAK2 mediated induction of MYC in he)
- STAT5B -> FOS RNA (transcription/translation) (IL-5 stimulation leads to upregulation of PIM-1 through JAK/STAT pathway in eosinophils.)
- gene expression -> BCL2 RNA (transcription/translation) (IL5 activation induces BCL2 expression in eosinophils.)
- gene expression -> FOS RNA (transcription/translation) (IL5 activation induces upregulation of FOS expression through the ras/MAPK pathway in human airway smooth muscle cells.)
- gene expression -> JUN RNA (transcription/translation) (IL5 activation induces JUN expression through the ras/MAPK pathway in human airway smooth muscle cells.)
- LYN leads to CSF2RB {Ub} (IL-5 stimulation leads to association of Lyn with IL-5 receptor beta subunit and subsequent phosphorylation in human eosinophils.; IL-5 stimulation leads to binding of Lyn with the GM-CSF/IL-3/IL-5 receptor common beta chain in eosinophils.)
- LYN leads to LYN
- LYN leads to SYK {P}

Members (40): STAT5B, STAT5A, RPS6KB1, MAPK3, AKT1, KRAS, PIK3R2, BTK, PIK3R1, RPS6KA1, JAK1, GSK3A, GSK3B, PIK3CG, JAK2, LYN, SPRED1, PTPN11, ELK1, MAP2K2, SHC1, IL2, JUN, BCL2, RPS6, FOS, MAPT, SOS1, RAF1, MAP2K1, IL5RA, CSF2RB, STAT3, MAPK1, FOXO3, STAT1, GRB2, RPS6KB2, SYK, MYC

Pathway name: IL5 signaling
Organism: Bos taurus. WikiPathways WP127.
This pathway was inferred from Homo sapiens pathway WP127.gpml (WP127_r142064) with a 93.0% conversion rate.
Classified as: Interleukin mediated signaling pathway; interleukin-5 signaling pathway

Interleukin 5 (IL-5) ligand belongs to the cytokine superfamily. IL-5 is a glycoprotein which belongs to the cytokine superfamily. It possesses the four helical bundle motifs that is conserved among several hematopoietic cytokines. IL-5 plays an important role in the proliferation and differentiation of eosinophils. IL-5 induces terminal maturation of eosinophils, prolongs eosinophils survival by delaying apoptotic death, increases eosinophils adhesion to endothelial cells and enhances eosinophils effector function. IL-5 plays important roles in the pathogenesis of asthma, hypereosinophilic syndromes and eosinophil-dependent inflammatory diseases. IL-5 is produced by eosinophils, mast cells, Th2 cells, Tc2 cells and gamma delta T cells. IL-5 exerts influence on different biological activities by associating with the IL-5 receptor. This receptor is a heterodimeric complex consisting of an alpha chain-IL5RA and a beta chain, CSF2RB, which is shared between IL-5 receptor, IL-3 receptor and granulocyte macrophage colony stimulating factor receptor. Binding of IL-5 to the receptor complex results in the recruitment of adapter proteins including SHC1, GRB2 and SOS1. This leads to the activation of the Ras/Raf/MEK/ERK cascade. Subsequent activation of transcription factors including JUN and ELK-1 regulates the expression of genes involved in the control of cell growth and differentiation. IL-5 stimulation also resulted in the activation of PI3K/AKT/RPS6K pathway resulting in the phosphorylation of RPS6 and regulation of gene expression. JAK phosphorylation and activation is also brought about by IL-5, which in turn results in the activation and nuclear translocation of STAT proteins. The STAT transcription factors are responsible for the expression of early response genes and feedback inhibitor of JAK/STAT pathway. In addition, IL-5 is known to activate various tyrosine kinases such as LYN, BTK and SYK. The interactions and intersections between canonical and non-canonical IL-5 signaling systems are depicted in the pathway map.


Please access this pathway at NetSlim database.

If you use this pathway, please cite the following paper:
Kandasamy, K., Mohan, S. S., Raju, R., Keerthikumar, S., Kumar, G. S. S., Venugopal, A. K., Telikicherla, D., Navarro, J. D., Mathivanan, S., Pecquet, C., Gollapudi, S. K., Tattikota, S. G., Mohan, S., Padhukasahasram, H., Subbannayya, Y., Goel, R., Jacob, H. K. C., Zhong, J., Sekhar, R., Nanjappa, V., Balakrishnan, L., Subbaiah, R., Ramachandra, Y. L., Rahiman, B. A., Prasad, T. S. K., Lin, J., Houtman, J. C. D., Desiderio, S., Renauld, J., Constantinescu, S. N., Ohara, O., Hirano, T., Kubo, M., Singh, S., Khatri, P., Draghici, S., Bader, G. D., Sander, C., Leonard, W. J. and Pandey, A. (2010). NetPath: A public resource of curated signal transduction pathways.  Genome Biology . 11:R3.

Diagram labels: Legend; Protein; mRNA; Enzyme complex; Protein-protein interaction; Leads to through unknown mechanism; Positive regulation of gene expression; Auto catalysis; Phosphorylation; Inhibition; Transport; Induced catalysis; Induced activation; Translocation; Cytoplasm; Nucleus
References:
- Kandasamy K et al. (2010) NetPath: a public resource of curated signal transduction pathways. Genome Biol. PMID 20067622